One subsystem of EMBL GEMs Methylomonas denitrificans FJG1, a genome-scale metabolic model of Methylomonas denitrificans FJG1: 16 reactions and 8 genes.
The model file names no subsystems; reactions are grouped by the subsystem or pathway that their identifiers have in BiGG, VMH, KEGG or MetaCyc, so a group may be only a fragment of its pathway.

- L-Lysine + O2 → CO2 + H+ + H2O + 5-Aminopentanamide in the cytosol. Lysine oxygenase (EC 1.13.12.2), encoded by WP_052142370.1.
- H2O + 5-Aminopentanamide → 5-Aminopentanoate + Ammonia in the cytosol. APENTAMAH (EC 3.5.1.30), encoded by WP_036278740.1.
- 2-Oxoglutarate + 5-Aminopentanoate ⇌ L-Glutamate + 5-Oxopentanoate in the cytosol. 5-aminopentanoate:2-oxoglutarate aminotransferase (EC 2.6.1.48), no gene assigned.
- L-Glutamate + 2 Oxoadipate ⇌ 2-Oxoglutarate + L 2 Aminoadipate in the cytosol. 2 aminoadipate transaminase (EC 2.6.1.39), no gene assigned.
- 2-Oxoglutarate + D-Lysine ⇌ D-Glutamate + 6-Amino-2-oxohexanoate in the cytosol. D Lysine2 oxoglutarate aminotransferase, no gene assigned.
- 6-Amino-2-oxohexanoate ⇌ H2O + Delta1-Piperideine-2-carboxylate in the cytosol. PPD2CSPp spontaneous cyclization reaction, no gene assigned.
- H+ + Nicotinamide adenine dinucleotide phosphate - reduced + Delta1-Piperideine-2-carboxylate → Nicotinamide adenine dinucleotide phosphate + L-Pipecolate in the cytosol. L PipecolateNADP 2 oxidoreductase (EC 1.5.1.21), no gene assigned.
- O2 + L-Pipecolate → H+ + Hydrogen peroxide + 2,3,4,5-Tetrahydropyridine-2-carboxylate in the cytosol. L Pipecolateoxygen 1 6 oxidoreductase (EC 1.5.3.7), no gene assigned.
- H+ + H2O + 2,3,4,5-Tetrahydropyridine-2-carboxylate ⇌ L 2 Aminoadipate 6 semialdehyde in the cytosol. AAPSAS (EC 1.2.1.31, 1.4.1.18), no gene assigned.
- H2O + Nicotinamide adenine dinucleotide + L 2 Aminoadipate 6 semialdehyde → 2 H+ + Nicotinamide adenine dinucleotide - reduced + L 2 Aminoadipate in the cytosol. L-aminoadipate-semialdehyde dehydrogenase (NADH) (EC 1.2.1.31), no gene assigned.
- H2O + Nicotinamide adenine dinucleotide + 5-Oxopentanoate → 2 H+ + Nicotinamide adenine dinucleotide - reduced + Glutarate in the cytosol. Glutarate-semialdehyde:NAD+ oxidoreductase (EC 1.2.1.20), encoded by WP_020483452.1 or WP_036272035.1 or WP_036274818.1.
- ATP + Coenzyme A + Glutarate → ADP + Phosphate + Glutaryl-CoA in the cytosol. Glutaryl-CoA synthetase (EC 6.2.1.6), encoded by WP_062328984.1.
- Flavin adenine dinucleotide oxidized + H+ + Glutaryl-CoA → Crotonoyl-CoA + CO2 + Flavin adenine dinucleotide reduced in the cytosol. Glutaryl-CoA dehydrogenase (citosol) (EC 1.3.99.7), no gene assigned.
- L-Lysine ⇌ D-Lysine in the cytosol. Lysine racemase (EC 5.1.1.9), no gene assigned.
- H+ + 2 Oxoadipate + Lipoamide → CO2 + S-Glutaryldihydrolipoamide in the cytosol. 2 Oxoadipatelipoamde 2 oxidoreductase decarboxylating and acceptor succinylating (EC 1.2.4.2), encoded by WP_036274079.1.
- Coenzyme A + S-Glutaryldihydrolipoamide → Dihydrolipoamide + Glutaryl-CoA in the cytosol. Glutaryl CoAdihydrolipoamide S succinyltransferase (EC 2.3.1.61), encoded by WP_062329454.1.

Genes: WP_036278740.1, WP_062328984.1, WP_062329454.1, WP_052142370.1, WP_036274079.1, WP_020483452.1, WP_036272035.1, WP_036274818.1

Subsystem: Lysine metabolism